Chromatin organisation > nucleosome remodeling > SWR1 chromatin remodeling complex > SWR1/NuA4-complexes shared module > recruitment factor component SWC4
Oryza sativa Kitaake, MapMan bin assignment (PLAZA 5.0)

Identifier: 12.4.4.7.3
Parent bin: Chromatin organisation > nucleosome remodeling > SWR1 chromatin remodeling complex > SWR1/NuA4-complexes shared module

Genes assigned to this bin (1):
- OsKitaake05g244200
